AMP biosynthesis via de novo pathway in Tenacibaculum skagerrakense

Class: Purine metabolism. Proteins placed by automatic annotation (unreviewed entries).

Sub-pathway: AMP from IMP
Step 1 of 2: adenylosuccinate synthase (EC 6.3.4.4). Genes: purA (EV195_105201, A0A4R2NSB4)
  IMP + L-aspartate + GTP = N(6)-(1,2-dicarboxyethyl)-AMP + GDP + phosphate + 2 H(+) [RHEA:15753]
Step 2 of 2: adenylosuccinate lyase (EC 4.3.2.2). Genes: EV195_105134 (A0A4R2NRZ5)
  (2S)-2-[5-amino-1-(5-phospho-beta-D-ribosyl)imidazole-4-carboxamido]succinate = 5-amino-1-(5-phospho-beta-D-ribosyl)imidazole-4-carboxamide + fumarate [RHEA:23920]
  N(6)-(1,2-dicarboxyethyl)-AMP = fumarate + AMP [RHEA:16853]
